Tetrahydrofolate interconversion in Arthrobacter pityocampae

Class: One-carbon metabolism. Proteins placed by automatic annotation (unreviewed entries).

Member: glycine hydroxymethyltransferase (EC 2.1.2.1). Genes: glyA (C4K88_08390, A0A2S5IYN8)
  (6R)-5,10-methylene-5,6,7,8-tetrahydrofolate + glycine + H2O = (6S)-5,6,7,8-tetrahydrofolate + L-serine [RHEA:15481]
Member: methylenetetrahydrofolate reductase (NADH) (EC 1.5.1.54); methylenetetrahydrofolate reductase [NAD(P)H] (EC 1.5.1.20). Genes: C4K88_12755 (A0A2S5IVN7), C4K88_05595 (A0A2S5J000)
  (6S)-5-methyl-5,6,7,8-tetrahydrofolate + NAD(+) = (6R)-5,10-methylene-5,6,7,8-tetrahydrofolate + NADH + H(+) [RHEA:19821]
Member: formate--tetrahydrofolate ligase (EC 6.3.4.3). Genes: fhs (C4K88_12680, A0A2S5IVH6)
  (6S)-5,6,7,8-tetrahydrofolate + formate + ATP = (6R)-10-formyltetrahydrofolate + ADP + phosphate [RHEA:20221]
Member: methylenetetrahydrofolate dehydrogenase (NADP(+)) (EC 1.5.1.5); methenyltetrahydrofolate cyclohydrolase (EC 3.5.4.9). Genes: folD (C4K88_17010, A0A2S5IT99), folD (C4K88_08385, A0A2S5IYR0)
  (6R)-5,10-methylene-5,6,7,8-tetrahydrofolate + NADP(+) = (6R)-5,10-methenyltetrahydrofolate + NADPH [RHEA:22812]
  (6R)-5,10-methenyltetrahydrofolate + H2O = (6R)-10-formyltetrahydrofolate + H(+) [RHEA:23700]
